# Chromatin organisation > nucleosome remodeling > SWI/SNF chromatin remodeling complexes > core modules > component ARP7

Organism: Miscanthus sinensis
Source: MapMan bin assignment (PLAZA 5.0)

Genes assigned to this bin (2):
- Misin02G203500
- Misin01G215200

Identifier: 12.4.1.1.4
Parent bin: Chromatin organisation > nucleosome remodeling > SWI/SNF chromatin remodeling complexes > core modules
